Organism: Secundilactobacillus odoratitofui DSM 19909 = JCM 15043. Proteins placed by automatic annotation (unreviewed entries).

Sub-pathway: adenosylcobalamin from cob(II)yrinate a,c-diamide
Step 2 of 7: corrinoid adenosyltransferase (EC 2.5.1.17). Genes: FD04_GL000321 (A0A0R1LSB3)
  2 cob(II)alamin + reduced [electron-transfer flavoprotein] + 2 ATP = 2 adenosylcob(III)alamin + 2 triphosphate + oxidized [electron-transfer flavoprotein] + 3 H(+) [RHEA:28671]
  2 cob(II)yrinate a,c diamide + reduced [electron-transfer flavoprotein] + 2 ATP = 2 adenosylcob(III)yrinate a,c-diamide + 2 triphosphate + oxidized [electron-transfer flavoprotein] + 3 H(+) [RHEA:11528]

Pathway: adenosylcobalamin biosynthesis (cofactor biosynthesis) in Secundilactobacillus odoratitofui DSM 19909 = JCM 15043.
